Ornithine biosynthesis

Organism: Triticum timopheevii subsp. timopheevii
Source: Plant Reactome R-TTI-1119539; GO: L-ornithine biosynthetic process (GO:0006592)

Inferred computationally, by protein orthology, from the curated rice pathway; names of forms and residue numbers follow that pathway's proteins.

Parent pathway: Amino acid biosynthesis

Steps in order:

Step 1: L-Glu converts to NAcGlu
Inputs: L-Glu + Ac-CoA
Outputs: NAcGlu + CoA-SH
Compartment: plastid stroma
Enzyme or catalyst: Homologues of Aminoacid-N-acetyltransferase, L-glutamate N-acetyltransferase activity, acting on acetyl-CoA as donor (EC 2.3.1.1)
Where:
  L-Glu = L-glutamate(1-)
  Ac-CoA = acetyl-CoA(4-)
  NAcGlu = N-acetyl-L-glutamic acid
  CoA-SH = coenzyme A(4-)
  Homologues of Aminoacid-N-acetyltransferase = any of Tritim_EIv0.3_1419960, Tritim_EIv0.3_1558920
Next: step 2

Step 2: Conversion of NAcGlu to N-acetylglutamyl phosphate
Inputs: NAcGlu + ATP
Outputs: N-acetylglutamyl-phosphate + ADP
Compartment: plastid stroma
Enzyme or catalyst: Homologues of acetylglutamate kinase, acetylglutamate kinase activity (EC 2.7.2.8)
Where:
  N-acetylglutamyl-phosphate = N-acetyl-L-gamma-glutamyl phosphate
  Homologues of acetylglutamate kinase = any of Tritim_EIv0.3_0640330, Tritim_EIv0.3_1219430, Tritim_EIv0.3_1530160, Tritim_EIv0.3_1155440, Tritim_EIv0.3_1327630, Tritim_EIv0.3_0541700
Next: step 3

Step 3: Conversion of N-acetylglutamyl phosphate to N-acetyl-L-glutamate-5-semialdehyde
Inputs: N-acetylglutamyl-phosphate + NADPH
Outputs: N-acetyl-L-glutamate 5-semialdehyde + NADP+ + Pi
Compartment: plastid stroma
Enzyme or catalyst: Homologues of N-acetyl-gamma-glutamyl-phosphate reductase, N-acetyl-gamma-glutamyl-phosphate reductase (NADP+) activity (EC 1.2.1.38)
Where:
  N-acetyl-L-glutamate 5-semialdehyde = 2-acetamido-5-oxopentanoic acid
  Homologues of N-acetyl-gamma-glutamyl-phosphate reductase = any of Tritim_EIv0.3_0838820, Tritim_EIv0.3_0700150
Next: step 4

Step 4: Conversion of L-Glu to N-acetyl-L-ornithine
Inputs: L-Glu + N-acetyl-L-glutamate 5-semialdehyde
Outputs: N-acetyl-L-ornithine + 2OG
Compartment: plastid stroma
Enzyme or catalyst: Homologues of acetylornithine transaminase, aspartate-semialdehyde dehydrogenase (NADP+) activity (EC 1.2.1.11)
Where:
  N-acetyl-L-ornithine = N(2)-acetyl-L-ornithine
  2OG = 2-oxoglutarate(2-)
  Homologues of acetylornithine transaminase = any of Tritim_EIv0.3_0017810, Tritim_EIv0.3_1185900, Tritim_EIv0.3_0017740
Next: step 5
Leads on, in another pathway, to: Synthesis of L-Ornithine catalyzed by acetyltransferase (in Arginine biosynthesis)

Step 5: Synthesis of L-Ornithine catalyzed by deacetylase
Inputs: N-acetyl-L-ornithine + H2O
Outputs: L-Orn + CH3COO-
Compartment: plastid stroma
Enzyme or catalyst: Homologues of Acetylornithine deacetylase, acetylornithine deacetylase activity (EC 3.5.1.16)
Where:
  L-Orn = L-ornithinium(1+)
  CH3COO- = acetic acid
  Homologues of Acetylornithine deacetylase = any of Tritim_EIv0.3_1221980, Tritim_EIv0.3_1330180
Leads on, in another pathway, to: ornithine carbamoyltransferase (in Proline biosynthesis V (from arginine)); Conversion of L-Ornithine to L-citrulline (in Arginine biosynthesis); ornithine carbamoyltransferase (L-ornithine to L-citrulline) (in Citrulline biosynthesis)

Members (15): Tritim_EIv0.3_0017740, Tritim_EIv0.3_0017810, Tritim_EIv0.3_0541700, Tritim_EIv0.3_0640330, Tritim_EIv0.3_0700150, Tritim_EIv0.3_0838820, Tritim_EIv0.3_1155440, Tritim_EIv0.3_1185900, Tritim_EIv0.3_1219430, Tritim_EIv0.3_1221980, Tritim_EIv0.3_1327630, Tritim_EIv0.3_1330180, Tritim_EIv0.3_1419960, Tritim_EIv0.3_1530160, Tritim_EIv0.3_1558920